A KEGG organism pathway
Organism: Formosa bonchosmolovskayae (Prokaryotes > Bacteria > Bacteroidota > Formosa)
Projected from a reference pathway through KEGG orthologs, so not all of it need apply to this organism.
Only part of this genome's gene assignments is listed here.

Reactions:
* Glycine => Ammonia. Glycine + Tetrahydrofolate + NAD+ <=> 5,10-Methylenetetrahydrofolate + Ammonia + CO2 + NADH + H+ (R01221, EC 1.4.1.27). Catalysed by dihydrolipoyl dehydrogenase: lpdA (ACKC83_00285), lpdA (ACKC83_13685); glycine cleavage system T protein (aminomethyltransferase): gcvT (ACKC83_15130).
* Glycolaldehyde <=> Glycolate. Glycolaldehyde + NAD+ + H2O <=> Glycolate + NADH + H+ (R01333, EC 1.2.1.21). Catalysed by lactaldehyde dehydrogenase / glycolaldehyde dehydrogenase: aldA (ACKC83_07110).
* Acetate => Acetyl-CoA. ATP + Acetate + CoA <=> AMP + Diphosphate + Acetyl-CoA (R00235, EC 6.2.1.1). Catalysed by acetyl-CoA synthetase: acs (ACKC83_11515).
* N-Formylderivatives => Formate. 10-Formyltetrahydrofolate + H2O <=> Formate + Tetrahydrofolate (R00944, EC 3.5.1.10). Catalysed by formyltetrahydrofolate deformylase: purU (ACKC83_09130).

The pathway described above: Glyoxylate and dicarboxylate metabolism - Formosa bonchosmolovskayae
KEGG pathway fbh00630
Class: Metabolism > Carbohydrate metabolism
